# Endocytosis - Aegilops tauschii (wheat D)
KEGG pathway ats04144
Organism: Aegilops tauschii (wheat D) (Eukaryotes > Plants > Monocots > Grass family)
Genes are placed on KEGG's reference pathway by orthology. The organism may not use every step.
Class: Cellular Processes > Transport and catabolism

Endocytosis is a mechanism for cells to remove ligands, nutrients, and plasma membrane (PM) proteins, and lipids from the cell surface, bringing them into the cell interior. Transmembrane proteins entering through clathrin-dependent endocytosis (CDE) have sequences in their cytoplasmic domains that bind to the APs (adaptor-related protein complexes) and enable their rapid removal from the PM. In addition to APs and clathrin, there are numerous accessory proteins including dynamin. Depending on the various proteins that enter the endosome membrane, these cargoes are sorted to distinct destinations. Some cargoes, such as nutrient receptors, are recycled back to the PM. Ubiquitylated membrane proteins, such as activated growth-factor receptors, are sorted into intraluminal vesicles and eventually end up in the lysosome lumen via multivesicular endosomes (MVEs). There are distinct mechanisms of clathrin-independent endocytosis (CIE) depending upon the cargo and the cell type.

Interactions and regulation (reference wiring, genes placed by orthology):
- Key: -> activation, -| inhibition, => induced expression, =| repressed expression, --- binding, -+- dissociation, ..> indirect effect, -/- lost interaction, ... state change.
- 109750458 [CHMP5]/109750482 [CHMP5]/109769466 [CHMP5] --- 109756149 [VPS4]/109767191 [VPS4]
- 109756149 [VPS4]/109767191 [VPS4] --- 109732665 [VTA1]
- 109786215 [CHMP7] --- 109748226 [CHMP4A_B]/109741576 [CHMP4A_B]
- 109748226 [CHMP4A_B]/109741576 [CHMP4A_B] --- 109740968 [PDCD6IP]/109782322 [PDCD6IP]/109755363 [PDCD6IP]
- 109735359 [CHMP1]/109743496 [CHMP1] --- the complex of 109756149 [VPS4]/109767191 [VPS4] + 109732665 [VTA1]; 109781977 [CHMP2A]/109741163 [CHMP2A]/109733358 [CHMP2B]

Genes:
- 109775873: phosphatidylinositol 4-phosphate 5-kinase 9-like [K00889; EC 2.7.1.68]
- 109753061: phosphatidylinositol 4-phosphate 5-kinase 6-like [K00889; EC 2.7.1.68]
- 109781708: phosphatidylinositol 4-phosphate 5-kinase 9 [K00889; EC 2.7.1.68]
- 109782958: phosphatidylinositol 4-phosphate 5-kinase 6-like [K00889; EC 2.7.1.68]
- 109753230: phosphatidylinositol 4-phosphate 5-kinase 6-like [K00889; EC 2.7.1.68]
- 109779947: phosphatidylinositol 4-phosphate 5-kinase 2-like isoform X1 [K00889; EC 2.7.1.68]
- 109756902: phosphatidylinositol 4-phosphate 5-kinase 1-like [K00889; EC 2.7.1.68]
- 109757525: phosphatidylinositol 4-phosphate 5-kinase 2-like isoform X1 [K00889; EC 2.7.1.68]
- 109736820: phosphatidylinositol 4-phosphate 5-kinase 9-like [K00889; EC 2.7.1.68]
- 109749224: phosphatidylinositol 4-phosphate 5-kinase 6-like [K00889; EC 2.7.1.68]
- 109762696: phosphatidylinositol 4-phosphate 5-kinase 1-like [K00889; EC 2.7.1.68]
- 109765709: phosphatidylinositol 4-phosphate 5-kinase 9-like isoform X1 [K00889; EC 2.7.1.68]
- 109777211: phospholipase D alpha 1 [K01115; EC 3.1.4.4]
- 109738906: phospholipase D alpha 1-like [K01115; EC 3.1.4.4]
- 109761343: phospholipase D alpha 2-like [K01115; EC 3.1.4.4]
- 109761352: phospholipase D alpha 2-like [K01115; EC 3.1.4.4]
- 109757341: phospholipase D alpha 2-like [K01115; EC 3.1.4.4]
- 109763387: phospholipase D alpha 2-like [K01115; EC 3.1.4.4]
- 109761476: phospholipase D gamma 1-like isoform X1 [K01115; EC 3.1.4.4]
- 109763403: phospholipase D delta-like [K01115; EC 3.1.4.4]
- 109735812: phospholipase D delta-like [K01115; EC 3.1.4.4]
- 109735067: phospholipase D beta 1-like [K01115; EC 3.1.4.4]
- 109780953: phospholipase D delta-like [K01115; EC 3.1.4.4]
- 109773406: phospholipase D delta [K01115; EC 3.1.4.4]
- 109745354: phospholipase D beta 1-like [K01115; EC 3.1.4.4]
- 109771434: phospholipase D alpha 1-like isoform X1 [K01115; EC 3.1.4.4]
- 109752875: phospholipase D alpha 2-like [K01115; EC 3.1.4.4]
- 109765171: phospholipase D alpha 1-like [K01115; EC 3.1.4.4]
- 109768018: phospholipase D zeta 1 isoform X1 [K01115; EC 3.1.4.4]
- 109744320: dynamin-2B-like [K01528; EC 3.6.5.5]
- 109735915: dynamin-2A-like [K01528; EC 3.6.5.5]
- 109737496: clathrin heavy chain 1 isoform X1 [K04646]
- 109769579: clathrin heavy chain 1-like isoform X1 [K04646]
- 109739761: AP-2 complex subunit alpha-2-like [K11824]
- 109737525: AP-2 complex subunit mu [K11826]
- 109781172: AP-2 complex subunit sigma [K11827]
- 109745155: clathrin interactor EPSIN 2 [K12471]
- 109760509: clathrin interactor EPSIN 1 isoform X1 [K12471]
- 109734505: clathrin interactor EPSIN 1-like [K12471]
- 109768713: uncharacterized calcium-binding protein C800.10c-like [K12472]
- 109740232: protein EARLY-RESPONSIVE TO DEHYDRATION 7, chloroplastic-like [K19366]
- 109774214: senescence/dehydration-associated protein At3g51250-like [K19366]
- 109758701: senescence/dehydration-associated protein At3g51250-like [K19366]
- 109763042: leucine-rich repeat extensin-like protein 5 [K23612]
- 109759329: formin-A-like [K23612]
- 109762026: uncharacterized protein LOC109762026 [K23612]
- 109768925: actin-related protein 2 [K17260]
- 109753088: actin-related protein 3-like [K18584]
- 109783949: actin-related protein 3 isoform X1 [K18584]
- 109779888: actin-related protein 2/3 complex subunit 1B-like [K05757]
- 109765468: actin-related protein 2/3 complex subunit 2B-like [K05758]
- 109741037: actin-related protein 2/3 complex subunit 2A [K05758]
- 109735363: actin-related protein 2/3 complex subunit 3 [K05756]
- 109784172: actin-related protein 2/3 complex subunit 3-like isoform X1 [K05756]
- 109752408: actin-related protein 2/3 complex subunit 4 [K05755]
- 109779921: actin-related protein 2/3 complex subunit 5A [K05754]
- 109741152: heat shock cognate 70 kDa protein 2 [K03283]
- 109761115: heat shock cognate 70 kDa protein 2-like [K03283]
- 109756071: heat shock cognate 70 kDa protein 2-like [K03283]
- 109763346: heat shock cognate 70 kDa protein 2-like [K03283]
- 109747067: heat shock cognate 70 kDa protein-like [K03283]
- 109751353: heat shock cognate 70 kDa protein 2-like [K03283]
- 109768748: heat shock cognate 70 kDa protein-like [K03283]
- 109745079: probable mediator of RNA polymerase II transcription subunit 37c [K03283]
- 109751487: heat shock cognate 70 kDa protein [K03283]
- 109736734: heat shock cognate 70 kDa protein-like [K03283]
- 109787241: heat shock 70 kDa protein 6, chloroplastic-like [K03283]
- 109787315: heat shock cognate 70 kDa protein-like [K03283]
- 109786458: heat shock cognate 70 kDa protein 2-like [K03283]
- 109782177: stromal 70 kDa heat shock-related protein, chloroplastic-like [K03283]
- 109764679: F-actin-capping protein subunit alpha [K10364]
- 109764994: probable F-actin-capping protein subunit beta [K10365]
- 109749268: vacuolar protein sorting-associated protein 29 [K18467]
- 109739640: vacuolar protein sorting-associated protein 26A-like [K18466]
- 109763441: vacuolar protein sorting-associated protein 35B isoform X1 [K18468]
- 109777124: AMSH-like ubiquitin thioesterase 3 isoform X1 [K11866; EC 3.4.19.12]
- 109782610: AMSH-like ubiquitin thioesterase 2 [K11866; EC 3.4.19.12]
- 109732804: AMSH-like ubiquitin thioesterase 3 [K11866; EC 3.4.19.12]
- 109739347: ras-related protein Rab7 [K07897; EC 3.6.5.2]
- 109732736: ras-related protein Rab7-like [K07897; EC 3.6.5.2]
- 109749513: ras-related protein Rab7-like [K07897; EC 3.6.5.2]
- 109765562: ras-related protein Rab7 [K07897; EC 3.6.5.2]
- 109781137: ras-related protein Rab7-like [K07897; EC 3.6.5.2]
- 109774600: protein ELC-like [K12183]
- 109731750: protein ELC-like [K12183]
- 109751946: vacuolar protein sorting-associated protein 28 homolog 1-like [K12184]
- 109746958: vacuolar protein-sorting-associated protein 37 homolog 1-like isoform X1 [K12185]
- 109766209: vacuolar protein sorting-associated protein 22 homolog 1 [K12188]
- 109777303: vacuolar protein sorting-associated protein 36 [K12190]
- 109766778: vacuolar protein sorting-associated protein 25-like [K12189]
- 109770393: vacuolar protein sorting-associated protein 25 [K12189]
- 109774292: vacuolar protein sorting-associated protein 20 homolog 2-like [K12195]
- 109748226: vacuolar protein sorting-associated protein 32 homolog 2-like [K12194]
- 109741576: vacuolar protein sorting-associated protein 32 homolog 2 [K12194]
- 109776005: vacuolar protein sorting-associated protein 24 homolog 1-like [K12193]
- 109782397: vacuolar protein sorting-associated protein 24 homolog 1-like [K12193]
- 109781977: vacuolar protein sorting-associated protein 2 homolog 2-like [K12191]
- 109741163: vacuolar protein sorting-associated protein 2 homolog 1 [K12191]
- 109733358: vacuolar protein sorting-associated protein 2 homolog 3 [K12192]
- 109786215: uncharacterized protein LOC109786215 isoform X1 [K15053]
- 109756149: protein SUPPRESSOR OF K(+) TRANSPORT GROWTH DEFECT 1 [K12196]
- 109767191: protein SUPPRESSOR OF K(+) TRANSPORT GROWTH DEFECT 1-like [K12196]
- 109732665: protein HOMOLOG OF MAMMALIAN LYST-INTERACTING PROTEIN 5 [K12199]
- 109735359: ESCRT-related protein CHMP1 [K12197]
- 109743496: ESCRT-related protein CHMP1 [K12197]
- 109750458: charged multivesicular body protein 5-like [K12198]
- 109750482: charged multivesicular body protein 5-like [K12198]
- 109769466: charged multivesicular body protein 5-like [K12198]
- 109740968: ALG-2 interacting protein X-like [K12200]
- 109782322: ALG-2 interacting protein X-like [K12200]
- 109755363: ALG-2 interacting protein X-like [K12200]
- 109736444: maspardin isoform X1 [K19367]
- 109743881: sorting nexin 1 [K17917]
- 109752350: ras-related protein RHN1-like [K07889]
- 109751871: ras-related protein RABF2b-like [K07889]
- 109735047: EH domain-containing protein 1-like [K12483]
- 109775547: EH domain-containing protein 1-like [K12483]
- 109749840: EH domain-containing protein 1 [K12483]
- 109771950: vacuolar protein sorting-associated protein 45 homolog [K12479]
- 109745096: ras-related protein RABE1c-like [K07901]
- 109769655: ras-related protein RABE1c [K07901]
- 109746076: ras-related protein RABE1c-like [K07901]
- 109759347: ras-related protein RABA2a-like [K07904]
- 109765651: ras-related protein RABA2a-like [K07904]
- 109740652: ras-related protein RIC2 [K07904]
- 109770805: ras-related protein RIC2-like [K07904]
- 109771311: ras-related protein Rab11D-like [K07904]
- 109787024: ras-related protein RABA5c-like [K07904]
- 109760973: ras-related protein Rab2BV-like [K07904]
- 109743792: ras-related protein RABA5a [K07904]
- 109731444: ras-related protein RABA3-like [K07904]
- 109748634: ras-related protein RABA3-like [K07904]
- 109751868: ras-related protein RABA3-like [K07904]
- 109733976: ras-related protein Rab11C [K07904]
- 109732058: ras-related protein RGP2 [K07904]
- 109766705: ras-related protein RGP1 [K07904]
- 109743626: ras-related protein RABA2a-like [K07904]
- 109776228: ras-related protein RABA1f-like [K07904]
- 109735463: ras-related protein RABA1f [K07904]
- 109735984: probable ADP-ribosylation factor GTPase-activating protein AGD5 [K12486]
- 109735185: ADP-ribosylation factor GTPase-activating protein AGD12-like [K12486]
- 109735641: ADP-ribosylation factor GTPase-activating protein AGD12-like [K12486]
- 109765823: probable ADP-ribosylation factor GTPase-activating protein AGD11 [K12486]
- 109733381: probable ADP-ribosylation factor GTPase-activating protein AGD11 [K12486]
- 109751792: ADP-ribosylation factor GTPase-activating protein AGD3-like [K12489]
- 109766119: ADP-ribosylation factor GTPase-activating protein AGD2-like [K12489]
- 109774299: ADP-ribosylation factor GTPase-activating protein AGD3-like [K12489]
- 109745301: probable ADP-ribosylation factor GTPase-activating protein AGD6 [K12492]
- 109754879: probable ADP-ribosylation factor GTPase-activating protein AGD9 [K12493]
- 109750794: probable ADP-ribosylation factor GTPase-activating protein AGD8 [K12493]
- 109754842: brefeldin A-inhibited guanine nucleotide-exchange protein 1-like [K18442]
- 109746460: brefeldin A-inhibited guanine nucleotide-exchange protein 2-like [K18442]
- 109736722: brefeldin A-inhibited guanine nucleotide-exchange protein 1-like [K18442]
- 109739592: ARF guanine-nucleotide exchange factor GNOM-like [K18443]
- 109738509: ARF guanine-nucleotide exchange factor GNL2 [K18443]
- 109755238: ARF guanine-nucleotide exchange factor GNOM-like [K18443]
- 109785941: ARF guanine-nucleotide exchange factor GNOM-like [K18443]
- 109777304: ADP-ribosylation factor 2-like [K07937]
- 109767307: ADP-ribosylation factor [K07937]
- 109733349: ADP-ribosylation factor 1-like [K07937]
- 109767091: ADP-ribosylation factor 2 [K07937]
- 109767649: ADP-ribosylation factor 1 [K07937]
- 109766817: ADP-ribosylation factor-like [K07937]
- 109744564: ADP-ribosylation factor-like [K07937]
- 109741425: ADP-ribosylation factor-like [K07937]

Compounds on the reference map, across all species:
GDP; GTP; 1-Phosphatidyl-1D-myo-inositol 3-phosphate; 1-Phosphatidyl-D-myo-inositol 4,5-bisphosphate; Phosphatidylinositol-3,4,5-trisphosphate; 1-Phosphatidyl-1D-myo-inositol 3,5-bisphosphate

Related pathways:
- Phosphatidylinositol signaling system; SNARE interactions in vesicular transport
